Wybutosine-tRNA(Phe) biosynthesis in Erpornis zantholeuca

Class: tRNA modification. Proteins placed by automatic annotation (unreviewed entries).

Member: tRNA 4-demethylwyosine synthase (AdoMet-dependent) (EC 4.1.3.44). Genes: Tyw1 (ERPZAN_R08316, A0A7L2XBE9)
  N(1)-methylguanosine(37) in tRNA(Phe) + pyruvate + S-adenosyl-L-methionine = 4-demethylwyosine(37) in tRNA(Phe) + 5'-deoxyadenosine + L-methionine + CO2 + H2O [RHEA:36347]
Member: tRNA(Phe) 7-[(3-amino-3-carboxypropyl)-4-demethylwyosine(37)-N(4)]-methyltransferase (EC 2.1.1.282). Genes: Tyw3 (ERPZAN_R10474, A0A7L2Y0R4)
  4-demethyl-7-[(3S)-3-amino-3-carboxypropyl]wyosine(37) in tRNA(Phe) + S-adenosyl-L-methionine = 7-[(3S)-3-amino-3-carboxypropyl]wyosine(37) in tRNA(Phe) + S-adenosyl-L-homocysteine + H(+) [RHEA:36635]
Member: tRNA(Phe) {7-[3-amino-3-(methoxycarbonyl)propyl]wyosine(37)-N}-methoxycarbonyltransferase (EC 2.3.1.231); tRNA(Phe) [7-(3-amino-3-carboxypropyl)wyosine(37)-O]-methyltransferase (EC 2.1.1.290). Genes: Lcmt2 (ERPZAN_R14170, A0A7L2Y034)
  7-[(3S)-(3-amino-3-methoxycarbonyl)propyl]wyosine(37) in tRNA(Phe) + S-adenosyl-L-methionine + CO2 = wybutosine(37) in tRNA(Phe) + S-adenosyl-L-homocysteine + 2 H(+) [RHEA:37119]
  7-[(3S)-3-amino-3-carboxypropyl]wyosine(37) in tRNA(Phe) + S-adenosyl-L-methionine = 7-[(3S)-(3-amino-3-methoxycarbonyl)propyl]wyosine(37) in tRNA(Phe) + S-adenosyl-L-homocysteine [RHEA:36903]
